A KEGG organism pathway
Organism: Colletotrichum destructivum (Eukaryotes > Fungi > Ascomycetes > Sordariomycetes)
Genes are placed on KEGG's reference pathway by orthology. The organism may not use every step.

Interactions and regulation (reference wiring, genes placed by orthology)
* Key: -> activation, -| inhibition, => induced expression, =| repressed expression, --- binding, -+- dissociation, ..> indirect effect, -/- lost interaction, ... state change.
* CDEST_08108 --- CDEST_11803
* CDEST_11803 --- CDEST_13823
* the complex of CDEST_08108 + CDEST_11803 + CDEST_13823 -| the complex of CDEST_00474 + CDEST_11284 + CDEST_09859 + CDEST_00572 (phosphorylation)
* the complex of CDEST_08108 + CDEST_11803 + CDEST_13823 -> CDEST_08497
* CDEST_08497 -> CDEST_05364
* CDEST_05364 -| the complex of CDEST_00474 + CDEST_11284 + CDEST_09859 + CDEST_00572 (dephosphorylation)
* CDEST_00474 -> CDEST_11284
* CDEST_11284 --- CDEST_00572; CDEST_09859
* CDEST_09859 --- CDEST_00572
* CDEST_08298 -> 1-Phosphatidyl-D-myo-inositol (phosphorylation)
* CDEST_03293 -> CDEST_11181
* CDEST_13349 --- CDEST_11181
* the complex of CDEST_11181 + CDEST_13349 -> CDEST_06371 (indirect effect)
* the complex of CDEST_11181 + CDEST_13349 -> CDEST_14576
* CDEST_14576 -> CDEST_06371
* CDEST_10144 -> CDEST_06371
* CDEST_10144 -| the complex of CDEST_06371 + Phosphatidylethanolamine
* CDEST_13929 -> CDEST_11181; CDEST_06371

Genes
* CDEST_08298 (87944801): Putative phosphatidylinositol 3-/4-kinase, catalytic domain, protein kinase-like domain superfamily [K00914; EC 2.7.1.137]
* CDEST_05364 (87941867): serine/threonine-protein phosphatase 2A catalytic subunit [K04382; EC 3.1.3.16]
* CDEST_11803 (87948303): serine/threonine-protein kinase mTOR [K07203; EC 2.7.11.1]
* CDEST_08108 (87944611): regulatory associated protein of mTOR [K07204]
* CDEST_13823 (87950323): target of rapamycin complex subunit LST8 [K08266]
* CDEST_00474 (87936977): serine/threonine-protein kinase ULK2 [K08269; EC 2.7.11.1]
* CDEST_09859 (87946361): autophagy-related protein 11 [K08330]
* CDEST_11284 (87947784): autophagy-related protein 13 [K08331]
* CDEST_05367 (87941870): phosphoinositide-3-kinase, regulatory subunit 4 [K08333; EC 2.7.11.1]
* CDEST_12444 (87948944): beclin [K08334]
* CDEST_11181 (87947681): ubiquitin-like protein ATG12 [K08336]
* CDEST_13929 (87950429): ubiquitin-like modifier-activating enzyme ATG7 [K08337]
* CDEST_13349 (87949849): autophagy-related protein 5 [K08339]
* CDEST_06371 (87942874): GABA(A) receptor-associated protein [K08341]
* CDEST_10144 (87946646): (RefSeq) Putative peptidase C54, papain-like cysteine peptidase superfamily, peptidase C54, catalytic [K08342; EC 3.4.22.-]
* CDEST_14576 (87951076): ubiquitin-like-conjugating enzyme ATG3 [K08343]
* CDEST_08497 (87945000): immunoglobulin-binding protein 1 [K17606]
* CDEST_03293 (87939796): ubiquitin-like-conjugating enzyme ATG10 [K17888]
* CDEST_13356 (87949856): autophagy-related protein 2 [K17906]
* CDEST_10153 (87946655): autophagy-related protein 9 [K17907]
* CDEST_06490 (87942993): autophagy-related protein 18 [K17908]
* CDEST_00572 (87937075): autophagy-related protein 101 [K19730]

The pathway described above: Autophagy - other - Colletotrichum destructivum
KEGG pathway cdet04136
Class: Cellular Processes > Transport and catabolism
